Organism: Quercus lobata
Source: MapMan bin assignment (PLAZA 5.0)

Genes assigned to this bin (2):
- QL07p004892
- QL07p005099

MapMan bin: Protein modification > lipidation > glycophosphatidylinositol (GPI) anchor addition > GPI pre-assembly > GPI N-acetylglucosamine transferase complex > component PIG-Q
Identifier: 18.3.4.1.1.5
Parent bin: Protein modification > lipidation > glycophosphatidylinositol (GPI) anchor addition > GPI pre-assembly > GPI N-acetylglucosamine transferase complex
